Organism: Peribacillus simplex. Proteins placed by automatic annotation (unreviewed entries).

Sub-pathway: 2-amino-4-hydroxy-6-hydroxymethyl-7,8-dihydropteridine diphosphate from 7,8-dihydroneopterin triphosphate
Step 3 of 4: dihydroneopterin aldolase (EC 4.1.2.25). Genes: AS888_10075 (A0A109MT80)
  7,8-dihydroneopterin = 6-hydroxymethyl-7,8-dihydropterin + glycolaldehyde [RHEA:10540]
Step 4 of 4: 2-amino-4-hydroxy-6-hydroxymethyldihydropteridine diphosphokinase (EC 2.7.6.3). Genes: AS888_10070 (A0A109MTA3)
  6-hydroxymethyl-7,8-dihydropterin + ATP = (7,8-dihydropterin-6-yl)methyl diphosphate + AMP + H(+) [RHEA:11412]

Sub-pathway: 7,8-dihydrofolate from 2-amino-4-hydroxy-6-hydroxymethyl-7,8-dihydropteridine diphosphate and 4-aminobenzoate
Step 1 of 2: dihydropteroate synthase (EC 2.5.1.15). Genes: AS888_10080 (A0A120GN04)
  (7,8-dihydropterin-6-yl)methyl diphosphate + 4-aminobenzoate = 7,8-dihydropteroate + diphosphate [RHEA:19949]

Sub-pathway: 5,6,7,8-tetrahydrofolate from 7,8-dihydrofolate
Step 1 of 1: dihydrofolate reductase (EC 1.5.1.3). Genes: AS888_12615 (A0A109N2L8)
  (6S)-5,6,7,8-tetrahydrofolate + NADP(+) = 7,8-dihydrofolate + NADPH + H(+) [RHEA:15009]

Pathway: tetrahydrofolate biosynthesis (cofactor biosynthesis) in Peribacillus simplex.
